A KEGG organism pathway
Organism: Streptomyces tsukubensis (Prokaryotes > Bacteria > Actinomycetota > Streptomyces)
Projected from a reference pathway through KEGG orthologs, so not all of it need apply to this organism.
Only part of this genome's gene assignments is listed here.

[Reactions]
- Acetoacetyl-[acp] <=> (3R)-3-Hydroxybutanoyl-[acyl-carrier protein]. (3R)-3-Hydroxybutanoyl-[acyl-carrier protein] + NADP+ <=> Acetoacetyl-[acp] + NADPH + H+ (R04533, EC 1.1.1.100). Catalysed by 3-oxoacyl-[acyl-carrier protein] reductase: B7R87_26175.
- 3-Oxohexanoyl-[acp] <=> (3R)-3-Hydroxyhexanoyl-[acyl-carrier protein]. (3R)-3-Hydroxyhexanoyl-[acyl-carrier protein] + NADP+ <=> 3-Oxohexanoyl-[acp] + NADPH + H+ (R04953, EC 1.1.1.100). Catalysed by 3-oxoacyl-[acyl-carrier protein] reductase: B7R87_26175.
- 3-Oxooctanoyl-[acp] <=> (3R)-3-Hydroxyoctanoyl-[acyl-carrier protein]. (3R)-3-Hydroxyoctanoyl-[acyl-carrier protein] + NADP+ <=> 3-Oxooctanoyl-[acp] + NADPH + H+ (R04536, EC 1.1.1.100). Catalysed by 3-oxoacyl-[acyl-carrier protein] reductase: B7R87_26175.
- 3-Oxodecanoyl-[acp] <=> (3R)-3-Hydroxydecanoyl-[acyl-carrier protein]. (3R)-3-Hydroxydecanoyl-[acyl-carrier protein] + NADP+ <=> 3-Oxodecanoyl-[acp] + NADPH (R04534, EC 1.1.1.100). Catalysed by 3-oxoacyl-[acyl-carrier protein] reductase: B7R87_26175.
- 3-Oxododecanoyl-[acp] <=> (3R)-3-Hydroxydodecanoyl-[acyl-carrier protein]. (3R)-3-Hydroxydodecanoyl-[acyl-carrier protein] + NADP+ <=> 3-Oxododecanoyl-[acp] + NADPH + H+ (R04964, EC 1.1.1.100). Catalysed by 3-oxoacyl-[acyl-carrier protein] reductase: B7R87_26175.
- 3-Oxotetradecanoyl-[acp] <=> (3R)-3-Hydroxytetradecanoyl-[acyl-carrier protein]. (3R)-3-Hydroxytetradecanoyl-[acyl-carrier protein] + NADP+ <=> 3-Oxotetradecanoyl-[acp] + NADPH + H+ (R04566, EC 1.1.1.100). Catalysed by 3-oxoacyl-[acyl-carrier protein] reductase: B7R87_26175.
- 3-Oxohexadecanoyl-[acp] <=> (3R)-3-Hydroxypalmitoyl-[acyl-carrier protein]. (3R)-3-Hydroxypalmitoyl-[acyl-carrier protein] + NADP+ <=> 3-Oxohexadecanoyl-[acp] + NADPH + H+ (R04543, EC 1.1.1.100). Catalysed by 3-oxoacyl-[acyl-carrier protein] reductase: B7R87_26175.
- Acetyl-CoA + Malonyl-[acyl-carrier protein] => Acetoacetyl-[acp]. Acetyl-CoA + Malonyl-[acyl-carrier protein] <=> Acetoacetyl-[acp] + CoA + CO2 (R10707, EC 2.3.1.180). Catalysed by 3-oxoacyl-[acyl-carrier-protein] synthase III: B7R87_01305, B7R87_11260.
- Hexadecanoic acid => Palmitoyl-CoA. ATP + Hexadecanoic acid + CoA <=> AMP + Palmitoyl-CoA + Diphosphate (R01280, EC 6.2.1.3). Catalysed by long-chain-fatty-acid---CoA ligase: B7R87_11335, B7R87_28855.
- 3-Oxoacyl-[acyl-carrier protein] <=> (3R)-3-Hydroxyacyl-[acyl-carrier protein]. (3R)-3-Hydroxyacyl-[acyl-carrier protein] + NADP+ <=> 3-Oxoacyl-[acyl-carrier protein] + NADPH + H+ (R02767, EC 1.1.1.100). Catalysed by 3-oxoacyl-[acyl-carrier protein] reductase: B7R87_26175.
- 3-Oxostearoyl-[acp] <=> (3R)-3-Hydroxyoctadecanoyl-[acyl-carrier protein]. 3-Oxostearoyl-[acp] + NADPH + H+ <=> (3R)-3-Hydroxyoctadecanoyl-[acyl-carrier protein] + NADP+ (R07763, EC 1.1.1.100). Catalysed by 3-oxoacyl-[acyl-carrier protein] reductase: B7R87_26175.
- Long-chain fatty acid => Long-chain acyl-CoA. ATP + Long-chain fatty acid + CoA <=> AMP + Diphosphate + Long-chain acyl-CoA (R00390, EC 6.2.1.3). Catalysed by long-chain-fatty-acid---CoA ligase: B7R87_11335, B7R87_28855.

The pathway described above: Fatty acid biosynthesis - Streptomyces tsukubensis
KEGG pathway stsu00061
Class: Metabolism > Lipid metabolism

[Modules complete in this genome]
- beta-Oxidation, acyl-CoA synthesis (M00086)
